DTTP biosynthesis in Edwardsiella tarda FL6-60

Class: Pyrimidine metabolism. Proteins placed by automatic annotation (unreviewed entries).

Member: thymidylate synthase (EC 2.1.1.45). Genes: thyA (ETAF_0645, A0A0H3DNG7)
  dUMP + (6R)-5,10-methylene-5,6,7,8-tetrahydrofolate = 7,8-dihydrofolate + dTMP [RHEA:12104]
